Tetrahydrofolate biosynthesis in Microbotryum silenes-dioicae

Class: Cofactor biosynthesis. Proteins placed by automatic annotation (unreviewed entries).

Sub-pathway: 4-aminobenzoate from chorismate
Step 1 of 2: aminodeoxychorismate synthase (EC 2.6.1.85). Genes: BQ5605_C004g03106 (BQ5605_C004G03106, A0A2X0PBR5)
  chorismate + L-glutamine = 4-amino-4-deoxychorismate + L-glutamate [RHEA:11672]

Sub-pathway: 7,8-dihydrofolate from 2-amino-4-hydroxy-6-hydroxymethyl-7,8-dihydropteridine diphosphate and 4-aminobenzoate
Step 1 of 2: dihydropteroate synthase (EC 2.5.1.15); 2-amino-4-hydroxy-6-hydroxymethyldihydropteridine diphosphokinase (EC 2.7.6.3); dihydroneopterin aldolase (EC 4.1.2.25). Genes: BQ5605_C008g05049 (BQ5605_C008G05049, A0A2X0PDP6)
  (7,8-dihydropterin-6-yl)methyl diphosphate + 4-aminobenzoate = 7,8-dihydropteroate + diphosphate [RHEA:19949]
  6-hydroxymethyl-7,8-dihydropterin + ATP = (7,8-dihydropterin-6-yl)methyl diphosphate + AMP + H(+) [RHEA:11412]
  7,8-dihydroneopterin = 6-hydroxymethyl-7,8-dihydropterin + glycolaldehyde [RHEA:10540]

Not placed at a step:
Other members. Genes: BQ5605_C033g11211 (BQ5605_C033G11211, A0A2X0NA09)
